Pathway: Cobalamin transport and metabolism - Erysipelotrichaceae bacterium I46
KEGG pathway erb04980
Organism: Erysipelotrichaceae bacterium I46 (Prokaryotes > Bacteria > other Bacillota > unclassified Erysipelotrichaceae)
Derived from the reference map by orthology, which does not show that the pathway is active here.
Class: Organismal Systems > Digestive system

## Interactions and regulation (reference wiring, genes placed by orthology)
* Key: -> activation, -| inhibition, => induced expression, =| repressed expression, --- binding, -+- dissociation, ..> indirect effect, -/- lost interaction, ... state change.
* A4V01_19685 [MMAB] -> Cob(II)alamin (binding/association)

## Genes
* A4V01_19685: ATP-binding protein [K00798; EC 2.5.1.17]
* A4V01_18705: homocysteine methyltransferase [K00548; EC 2.1.1.13]
